Prephenate biosynthesis in Thermus thermamylovorans

Class: Metabolic intermediate biosynthesis. Proteins placed by automatic annotation (unreviewed entries).

Sub-pathway: prephenate from chorismate
Step 1 of 1: chorismate mutase (EC 5.4.99.5). Genes: aroH (ETP66_04275, A0A4Q9B4W4)
  chorismate = prephenate [RHEA:13897]
